Pathway: Arginine biosynthesis - Nostoc linckia
KEGG pathway nlk00220
Organism: Nostoc linckia (Prokaryotes > Bacteria > Cyanobacteriota > Nostoc)
The steps and any description are KEGG's general ones. This genome's genes are matched to them by orthology.
Only part of this genome's gene assignments is listed here.
Class: Metabolism > Amino acid metabolism

[Reactions]
  N-Acetyl-L-glutamate 5-phosphate => N-Acetyl-L-glutamate 5-semialdehyde. N-Acetyl-L-glutamate 5-semialdehyde + Orthophosphate + NADP+ <=> N-Acetyl-L-glutamate 5-phosphate + NADPH + H+ (R03443, EC 1.2.1.38). Catalysed by N-acetyl-gamma-glutamyl-phosphate reductase: NIES25_45090.
  L-Arginine <=> L-Citrulline. 2 L-Arginine + 3 Reduced flavodoxin + 4 Oxygen <=> 2 L-Citrulline + 2 Nitric oxide + 3 Oxidized flavodoxin + 4 H2O (R11711, EC 1.14.14.47). Catalysed by nitric-oxide synthase, bacterial: nos (NIES25_47630).
  L-Glutamine => Ammonia. L-Glutamine + H2O <=> L-Glutamate + Ammonia (R00256, EC 3.5.1.2). Catalysed by phosphoribosylformylglycinamidine synthase subunit PurQ / glutaminase: NIES25_31140.
  Urea => Ammonia + HCO3-. Urea + 2 H2O <=> HCO3- + 2 Ammonia (R13420, EC 3.5.1.5). Catalysed by urease subunit alpha: NIES25_26970; urease subunit beta: NIES25_26940; urease subunit gamma: NIES25_26930.

[Modules complete in this genome]
  Ornithine biosynthesis, glutamate => ornithine (M00028)
